A KEGG organism pathway
Organism: Photorhabdus laumondii subsp. laumondii TTO1 (Prokaryotes > Bacteria > Enterobacteria > Photorhabdus)
Genes are placed on KEGG's reference pathway by orthology. The organism may not use every step.

## Reactions
  L-Tyrosine => L-Tyrosyl-tRNA(Tyr). ATP + L-Tyrosine + tRNA(Tyr) <=> AMP + Diphosphate + L-Tyrosyl-tRNA(Tyr) (R02918, EC 6.1.1.1). Catalysed by tyrosyl-tRNA synthetase: unnamed protein product (plu0201), tyrS (plu2596).
  L-Alanine => L-Alanyl-tRNA. ATP + L-Alanine + tRNA(Ala) <=> AMP + Diphosphate + L-Alanyl-tRNA (R03038, EC 6.1.1.7). Catalysed by alanyl-tRNA synthetase: unnamed protein product (plu0192), alaS (plu1250).
  L-Arginine => L-Arginyl-tRNA(Arg). ATP + L-Arginine + tRNA(Arg) <=> AMP + Diphosphate + L-Arginyl-tRNA(Arg) (R03646, EC 6.1.1.19). Catalysed by arginyl-tRNA synthetase: argS (plu2092).
  L-Asparagine => L-Asparaginyl-tRNA(Asn). ATP + L-Asparagine + tRNA(Asn) <=> AMP + Diphosphate + L-Asparaginyl-tRNA(Asn) (R03648, EC 6.1.1.22). Catalysed by asparaginyl-tRNA synthetase: asnS (plu1753).
  L-Asparaginyl-tRNA(Asn) => L-Aspartyl-tRNA(Asn). L-Asparaginyl-tRNA(Asn) + L-Glutamate + Orthophosphate + ADP <=> L-Aspartyl-tRNA(Asn) + L-Glutamine + ATP + H2O (R04212, EC 6.3.5.6). Catalysed by aspartyl-tRNA(Asn)/glutamyl-tRNA(Gln) amidotransferase subunit A: unnamed protein product (plu2200).
  L-Cysteine => L-Cysteinyl-tRNA(Cys). ATP + L-Cysteine + tRNA(Cys) <=> AMP + Diphosphate + L-Cysteinyl-tRNA(Cys) (R03650, EC 6.1.1.16). Catalysed by cysteinyl-tRNA synthetase: cysS (plu3804).
  L-Glutamine => Glutaminyl-tRNA. ATP + L-Glutamine + tRNA(Gln) <=> AMP + Diphosphate + Glutaminyl-tRNA (R03652, EC 6.1.1.18). Catalysed by glutaminyl-tRNA synthetase: glnS (plu1319).
  Glutaminyl-tRNA => L-Glutamyl-tRNA(Gln). Glutaminyl-tRNA + L-Glutamate + Orthophosphate + ADP <=> L-Glutamyl-tRNA(Gln) + L-Glutamine + ATP + H2O (R03905, EC 6.3.5.7). Catalysed by aspartyl-tRNA(Asn)/glutamyl-tRNA(Gln) amidotransferase subunit A: unnamed protein product.
  Glycine => Glycyl-tRNA(Gly). ATP + Glycine + tRNA(Gly) <=> AMP + Diphosphate + Glycyl-tRNA(Gly) (R03654, EC 6.1.1.14). Catalysed by glycyl-tRNA synthetase alpha chain: glyQ (plu0293); glycyl-tRNA synthetase beta chain: glyS (plu0294).
  L-Histidine => L-Histidyl-tRNA(His). ATP + L-Histidine + tRNA(His) <=> AMP + Diphosphate + L-Histidyl-tRNA(His) (R03655, EC 6.1.1.21). Catalysed by histidyl-tRNA synthetase: hisS (plu1377).
  L-Isoleucine => L-Isoleucyl-tRNA(Ile). ATP + L-Isoleucine + tRNA(Ile) <=> AMP + Diphosphate + L-Isoleucyl-tRNA(Ile) (R03656, EC 6.1.1.5). Catalysed by isoleucyl-tRNA synthetase: ileS (plu0591).
  L-Leucine => L-Leucyl-tRNA. ATP + L-Leucine + tRNA(Leu) <=> AMP + Diphosphate + L-Leucyl-tRNA (R03657, EC 6.1.1.4). Catalysed by leucyl-tRNA synthetase: leuS (plu1303).
  L-Lysine => L-Lysyl-tRNA. ATP + L-Lysine + tRNA(Lys) <=> AMP + Diphosphate + L-Lysyl-tRNA (R03658, EC 6.1.1.6). Catalysed by lysyl-tRNA synthetase, class I: unnamed protein product (plu3928); lysyl-tRNA synthetase, class II: lysS (plu3548).
  L-Methionine => L-Methionyl-tRNA. ATP + L-Methionine + tRNA(Met) <=> AMP + Diphosphate + L-Methionyl-tRNA (R03659, EC 6.1.1.10). Catalysed by methionyl-tRNA synthetase: metG (plu1554), unnamed protein product (plu4265).
  L-Methionyl-tRNA + 10-Formyltetrahydrofolate <=> Tetrahydrofolate + N-Formylmethionyl-tRNA (R03940, EC 2.1.2.9). Catalysed by methionyl-tRNA formyltransferase: unnamed protein product (plu1413), fmt (plu4696), unnamed protein product (plu4830).
  L-Phenylalanine => L-Phenylalanyl-tRNA(Phe). ATP + L-Phenylalanine + tRNA(Phe) <=> AMP + Diphosphate + L-Phenylalanyl-tRNA(Phe) (R03660, EC 6.1.1.20). Catalysed by phenylalanyl-tRNA synthetase alpha chain: pheS (plu2665); phenylalanyl-tRNA synthetase beta chain: pheT (plu2664).
  L-Proline => L-Prolyl-tRNA(Pro). ATP + L-Proline + tRNA(Pro) <=> AMP + Diphosphate + L-Prolyl-tRNA(Pro) (R03661, EC 6.1.1.15). Catalysed by prolyl-tRNA synthetase: proS (plu0692).
  L-Serine => L-Seryl-tRNA(Ser). ATP + L-Serine + tRNA(Ser) <=> AMP + Diphosphate + L-Seryl-tRNA(Ser) (R03662, EC 6.1.1.11). Catalysed by seryl-tRNA synthetase: serS (plu1604).
  L-Threonine => L-Threonyl-tRNA(Thr). ATP + L-Threonine + tRNA(Thr) <=> AMP + Diphosphate + L-Threonyl-tRNA(Thr) (R03663, EC 6.1.1.3). Catalysed by threonyl-tRNA synthetase: thrS (plu2669).
  L-Tryptophan => L-Tryptophanyl-tRNA(Trp). ATP + L-Tryptophan + tRNA(Trp) <=> AMP + Diphosphate + L-Tryptophanyl-tRNA(Trp) (R03664, EC 6.1.1.2). Catalysed by tryptophanyl-tRNA synthetase: trpS (plu0084).
  L-Valine => L-Valyl-tRNA(Val). ATP + L-Valine + tRNA(Val) <=> AMP + Diphosphate + L-Valyl-tRNA(Val) (R03665, EC 6.1.1.9). Catalysed by valyl-tRNA synthetase: valS (plu4483).
  L-Aspartate => L-Aspartyl-tRNA(Asp). tRNA(Asp) + L-Aspartate + ATP <=> L-Aspartyl-tRNA(Asp) + Diphosphate + AMP (R05577, EC 6.1.1.12). Catalysed by aspartyl-tRNA synthetase: aspS (plu2107).
  L-Glutamate => L-Glutamyl-tRNA(Glu). tRNA(Glu) + L-Glutamate + ATP <=> L-Glutamyl-tRNA(Glu) + Diphosphate + AMP (R05578, EC 6.1.1.17). Catalysed by glutamyl-tRNA synthetase: gltX (plu1401).
  L-Serine => L-Seryl-tRNA(Sec). ATP + L-Serine + tRNA(Sec) <=> AMP + Diphosphate + L-Seryl-tRNA(Sec) (R08218, EC 6.1.1.11). Catalysed by seryl-tRNA synthetase: serS.
  L-Seryl-tRNA(Sec) => L-Selenocysteinyl-tRNA(Sec). L-Seryl-tRNA(Sec) + Selenophosphoric acid <=> L-Selenocysteinyl-tRNA(Sec) + Orthophosphate (R08219, EC 2.9.1.1). Catalysed by L-seryl-tRNA(Ser) seleniumtransferase: selA (plu4897).

## Other genes on the map
  tRNA-Ala (tRNA-Ala-1): tRNA-Ala [K14218]
  tRNA-Ala (tRNA-Ala-2): tRNA-Ala [K14218]
  tRNA-Ala (tRNA-Ala-3): tRNA-Ala [K14218]
  tRNA-Ala (tRNA-Ala-4): tRNA-Ala [K14218]
  tRNA-Ala (tRNA-Ala-5): tRNA-Ala [K14218]
  tRNA-Arg (tRNA-Arg-1): tRNA-Arg [K14219]
  tRNA-Arg (tRNA-Arg-2): tRNA-Arg [K14219]
  tRNA-Arg (tRNA-Arg-3): tRNA-Arg [K14219]
  tRNA-Arg (tRNA-Arg-4): tRNA-Arg [K14219]
  tRNA-Arg (tRNA-Arg-5): tRNA-Arg [K14219]
  tRNA-Arg (tRNA-Arg-6): tRNA-Arg [K14219]
  tRNA-Asn (tRNA-Asn-1): tRNA-Asn [K14220]
  tRNA-Asn (tRNA-Asn-2): tRNA-Asn [K14220]
  tRNA-Asn (tRNA-Asn-3): tRNA-Asn [K14220]
  tRNA-Asn (tRNA-Asn-4): tRNA-Asn [K14220]
  tRNA-Asp (tRNA-Asp-1): tRNA-Asp [K14221]
  tRNA-Asp (tRNA-Asp-2): tRNA-Asp [K14221]
  tRNA-Asp (tRNA-Asp-3): tRNA-Asp [K14221]
  tRNA-Cys: tRNA-Cys [K14222]
  tRNA-Gln (tRNA-Gln-1): tRNA-Gln [K14223]
  tRNA-Gln (tRNA-Gln-2): tRNA-Gln [K14223]
  tRNA-Gln (tRNA-Gln-3): tRNA-Gln [K14223]
  tRNA-Glu (tRNA-Glu-1): tRNA-Glu [K14224]
  tRNA-Glu (tRNA-Glu-2): tRNA-Glu [K14224]
  tRNA-Glu (tRNA-Glu-3): tRNA-Glu [K14224]
  tRNA-Glu (tRNA-Glu-4): tRNA-Glu [K14224]
  tRNA-Gly (tRNA-Gly-1): tRNA-Gly [K14225]
  tRNA-Gly (tRNA-Gly-2): tRNA-Gly [K14225]
  tRNA-Gly (tRNA-Gly-3): tRNA-Gly [K14225]
  tRNA-Gly (tRNA-Gly-4): tRNA-Gly [K14225]
  tRNA-Gly (tRNA-Gly-5): tRNA-Gly [K14225]
  tRNA-Gly (tRNA-Gly-6): tRNA-Gly [K14225]
  tRNA-His: tRNA-His [K14226]
  tRNA-Ile (tRNA-Ile-1): tRNA-Ile [K14227]
  tRNA-Ile (tRNA-Ile-2): tRNA-Ile [K14227]
  tRNA-Ile (tRNA-Ile-3): tRNA-Ile [K14227]
  tRNA-Leu (tRNA-Leu-1): tRNA-Leu [K14228]
  tRNA-Leu (tRNA-Leu-2): tRNA-Leu [K14228]
  tRNA-Leu (tRNA-Leu-3): tRNA-Leu [K14228]
  tRNA-Leu (tRNA-Leu-4): tRNA-Leu [K14228]
  tRNA-Leu (tRNA-Leu-5): tRNA-Leu [K14228]
  tRNA-Leu (tRNA-Leu-6): tRNA-Leu [K14228]
  tRNA-Leu (tRNA-Leu-7): tRNA-Leu [K14228]
  tRNA-Lys (tRNA-Lys-1): tRNA-Lys [K14229]
  tRNA-Lys (tRNA-Lys-10): tRNA-Lys [K14229]
  tRNA-Lys (tRNA-Lys-11): tRNA-Lys [K14229]
  tRNA-Lys (tRNA-Lys-12): tRNA-Lys [K14229]
  tRNA-Lys (tRNA-Lys-13): tRNA-Lys [K14229]
  tRNA-Lys (tRNA-Lys-2): tRNA-Lys [K14229]
  tRNA-Lys (tRNA-Lys-3): tRNA-Lys [K14229]
  tRNA-Lys (tRNA-Lys-4): tRNA-Lys [K14229]
  tRNA-Lys (tRNA-Lys-5): tRNA-Lys [K14229]
  tRNA-Lys (tRNA-Lys-6): tRNA-Lys [K14229]
  tRNA-Lys (tRNA-Lys-7): tRNA-Lys [K14229]
  tRNA-Lys (tRNA-Lys-8): tRNA-Lys [K14229]
  tRNA-Lys (tRNA-Lys-9): tRNA-Lys [K14229]
  tRNA-Met (tRNA-Met-1): tRNA-Met [K14230]
  tRNA-Met (tRNA-Met-2): tRNA-Met [K14230]
  tRNA-Met (tRNA-Met-3): tRNA-Met [K14230]
  tRNA-Met (tRNA-Met-4): tRNA-Met [K14230]
  tRNA-Met (tRNA-Met-5): tRNA-Met [K14230]
  tRNA-Met (tRNA-Met-6): tRNA-Met [K14230]
  tRNA-Met (tRNA-Met-7): tRNA-Met [K14230]
  tRNA-Phe (tRNA-Phe-1): tRNA-Phe [K14231]
  tRNA-Phe (tRNA-Phe-2): tRNA-Phe [K14231]
  tRNA-Pro (tRNA-Pro-1): tRNA-Pro [K14232]
  tRNA-Pro (tRNA-Pro-2): tRNA-Pro [K14232]
  tRNA-Pro (tRNA-Pro-3): tRNA-Pro [K14232]
  tRNA-SeC(p) (tRNA-Sec): tRNA-Sec [K14238]
  tRNA-Ser (tRNA-Ser-1): tRNA-Ser [K14233]
  tRNA-Ser (tRNA-Ser-2): tRNA-Ser [K14233]
  tRNA-Ser (tRNA-Ser-3): tRNA-Ser [K14233]
  tRNA-Ser (tRNA-Ser-4): tRNA-Ser [K14233]
  tRNA-Thr (tRNA-Thr-1): tRNA-Thr [K14234]
  tRNA-Thr (tRNA-Thr-2): tRNA-Thr [K14234]
  tRNA-Thr (tRNA-Thr-3): tRNA-Thr [K14234]
  tRNA-Thr (tRNA-Thr-4): tRNA-Thr [K14234]
  tRNA-Trp: tRNA-Trp [K14235]
  tRNA-Tyr (tRNA-Tyr-1): tRNA-Tyr [K14236]
  tRNA-Tyr (tRNA-Tyr-2): tRNA-Tyr [K14236]
  tRNA-Val (tRNA-Val-1): tRNA-Val [K14237]
  tRNA-Val (tRNA-Val-2): tRNA-Val [K14237]
  tRNA-Val (tRNA-Val-3): tRNA-Val [K14237]
  tRNA-Val (tRNA-Val-4): tRNA-Val [K14237]
  tRNA-Val (tRNA-Val-5): tRNA-Val [K14237]

## Compounds on the reference map, across all species
L-Glutamate; Glycine; L-Alanine; L-Lysine; L-Aspartate; L-Arginine; L-Glutamine; L-Serine; L-Methionine; L-Tryptophan; L-Phenylalanine; L-Tyrosine; L-Cysteine; Tetrahydrofolate; L-Leucine; L-Histidine; L-Proline; L-Asparagine; L-Valine; L-Threonine; 10-Formyltetrahydrofolate; L-Isoleucine; L-Alanyl-tRNA; O-Phospho-L-serine; L-Lysyl-tRNA; L-Leucyl-tRNA; L-Arginyl-tRNA(Arg); Glutaminyl-tRNA; Glycyl-tRNA(Gly); L-Methionyl-tRNA; L-Seryl-tRNA(Ser); L-Valyl-tRNA(Val); L-Prolyl-tRNA(Pro); L-Tyrosyl-tRNA(Tyr); L-Aspartyl-tRNA(Asp); L-Glutamyl-tRNA(Glu); L-Histidyl-tRNA(His); L-Threonyl-tRNA(Thr); L-Cysteinyl-tRNA(Cys); L-Isoleucyl-tRNA(Ile); N-Formylmethionyl-tRNA; L-Asparaginyl-tRNA(Asn); L-Phenylalanyl-tRNA(Phe); L-Tryptophanyl-tRNA(Trp); L-Glutamyl-tRNA(Gln); L-Aspartyl-tRNA(Asn); L-Seryl-tRNA(Sec); L-Selenocysteinyl-tRNA(Sec); L-Pyrrolysine; O-Phosphoseryl-tRNA(Sec); O-Phosphoseryl-tRNA(Cys); L-Pyrrolysyl-tRNA(Pyl)

Name of this pathway: Aminoacyl-tRNA biosynthesis - Photorhabdus laumondii subsp. laumondii TTO1
KEGG pathway plu00970
Class: Genetic Information Processing > Translation

## Related pathways
  Alanine, aspartate and glutamate metabolism; Glycine, serine and threonine metabolism; Cysteine and methionine metabolism; Valine, leucine and isoleucine biosynthesis; Lysine biosynthesis; Arginine and proline metabolism; Histidine metabolism; Tryptophan metabolism; Phenylalanine, tyrosine and tryptophan biosynthesis
